Response to salinity

Organism: Physcomitrella patens
Source: Plant Reactome R-PPA-9638808

Inferred computationally, by protein orthology, from the curated rice pathway; names of forms and residue numbers follow that pathway's proteins.

Part of: Responses to stimuli: abiotic stimuli and stresses
Child pathways:
- Abscisic acid (ABA) mediated signaling
- TF network involved in salinity response

Participating genes (sub-pathways included) (20): LOC112278385, LOC112279431, LOC112280343, LOC112281059, LOC112282409, LOC112282413, LOC112282596, LOC112283749, LOC112283790, LOC112284037, LOC112284218, LOC112284922, LOC112288133, LOC112288706, LOC112289742, LOC112290364, LOC112290665, LOC112293686, Pp3c27_7510, Pp3c5_630